Chorismate biosynthesis in Sphingobium cupriresistens LL01

Class: Metabolic intermediate biosynthesis. Proteins placed by automatic annotation (unreviewed entries).

Sub-pathway: chorismate from D-erythrose 4-phosphate and phosphoenolpyruvate
Step 2 of 7: 3-dehydroquinate synthase (EC 4.2.3.4). Genes: aroB (V473_12425, A0A0J7XVA8)
  7-phospho-2-dehydro-3-deoxy-D-arabino-heptonate = 3-dehydroquinate + phosphate [RHEA:21968]
Step 3 of 7: 3-dehydroquinate dehydratase (EC 4.2.1.10). Genes: aroQ (V473_02995, A0A0J8AS73)
  3-dehydroquinate = 3-dehydroshikimate + H2O [RHEA:21096]
Step 4 of 7: shikimate dehydrogenase (NADP(+)) (EC 1.1.1.25). Genes: aroE (V473_19135, A0A0J7XN62), aroE (V473_18005, A0A0J7XSU9)
  shikimate + NADP(+) = 3-dehydroshikimate + NADPH + H(+) [RHEA:17737]
Step 5 of 7: shikimate kinase (EC 2.7.1.71). Genes: aroK (V473_12420, A0A0J7XWK6)
  shikimate + ATP = 3-phosphoshikimate + ADP + H(+) [RHEA:13121]
Step 6 of 7: 3-phosphoshikimate 1-carboxyvinyltransferase (EC 2.5.1.19). Genes: aroA (V473_09675, A0A0J7Y3G4)
  3-phosphoshikimate + phosphoenolpyruvate = 5-O-(1-carboxyvinyl)-3-phosphoshikimate + phosphate [RHEA:21256]
Step 7 of 7: chorismate synthase (EC 4.2.3.5). Genes: aroC (V473_15550, A0A0J7XSF7)
  5-O-(1-carboxyvinyl)-3-phosphoshikimate = chorismate + phosphate [RHEA:21020]
